citreoisocoumarin and bikisocoumarin biosynthesis in Penicillium italicum
Subsystem of Pitalicum (Penicillium-GEMs), a genome-scale metabolic model of Penicillium italicum. It holds 4 reactions and 1 gene.
The model file names no subsystems; reactions are grouped by the subsystem or pathway that their identifiers have in BiGG, VMH, KEGG or MetaCyc, so a group may be only a fragment of its pathway.

1. no name ENZRXN-24102 (RXN-16943)
   nonadecane-2,4,6,8,10,12,14,16,18-nononyl-[acp] → 2 H2O + 2-[4-(2,4-dihydroxy-6-methylphenyl)-2,4-dioxobutyl]-4,6-dihydroxybenzoyl-[acp]  (CCO-CYTOSOL)
   Genes: unknown gene

2. no name ENZRXN-24103 (RXN-16933)
   2-[4-(2,4-dihydroxy-6-methylphenyl)-2,4-dioxobutyl]-4,6-dihydroxybenzoyl-[acp] → bikisocoumarin + a holo-[acyl-carrier protein]  (CCO-CYTOSOL)
   Genes: unknown gene

3. no name ENZRXN-24098 (RXN-16942)
   3,5,7,9,11,13-hexaoxotetradecanoyl-[acp] → H2O + 2,4-dihydroxy 6-(2,4,6-trioxoheptyl)benzoyl-[acp]  (CCO-CYTOSOL)
   Genes: KGO63978.1

4. no name ENZRXN-24099 (RXN-16932)
   H+ + NAD(P)H + 2,4-dihydroxy 6-(2,4,6-trioxoheptyl)benzoyl-[acp] → citreoisocoumarin + NAD(P)+ + a holo-[acyl-carrier protein]  (CCO-CYTOSOL)
   Genes: KGO63978.1